Galactose metabolism in Chlorobaculum tepidum TLS

Class: Carbohydrate metabolism. Proteins placed by automatic annotation (unreviewed entries).

Member: UDP-glucose 4-epimerase (EC 5.1.3.2). Genes: galE (CT0024, Q8KGE4)
  UDP-alpha-D-glucose = UDP-alpha-D-galactose [RHEA:22168]
